Abscisic acid homeostasis

Organism: Hordeum vulgare
Source: Plant Reactome R-HVU-9608520; GO: abscisic acid homeostasis (GO:1902265)

Inferred computationally, by protein orthology, from the curated rice pathway; names of forms and residue numbers follow that pathway's proteins.

Part of: Hormone signaling, transport, and metabolism
Contains the pathways:
- Abscisic acid biosynthesis

Members (sub-pathways included) (10): HORVU.MOREX.r3.7HG0743370, HORVU.MOREX.r3.7HG0743390, LOC123395880, LOC123407812, LOC123412504, LOC123452108, LOC123452610, LOC123452611, LOC123452612, LOC123452931